EMBL GEMs Chitinilyticum aquatile DSM 21506: Glutamate metabolism
Organism: Chitinilyticum aquatile DSM 21506
5 reactions and 8 genes.
The model file names no subsystems; reactions are grouped by the subsystem or pathway that their identifiers have in BiGG, VMH, KEGG or MetaCyc, so a group may be only a fragment of its pathway.

- L-Glutamine + H2O → L-Glutamate + Ammonium in the periplasm. Glutaminase (EC 6.3.5.5), encoded by WP_081412911.1.
- ATP + L-Glutamate + Ammonium → ADP + L-Glutamine + H+ + Phosphate in the cytosol. Glutamine synthetase (EC 6.3.1.2), encoded by WP_028453443.1.
- L-Glutamine + H2O → L-Glutamate + Ammonium in the cytosol. Glutaminase (EC 6.3.5.5), encoded by WP_051279111.1.
- L-Glutamate + H2O + NAD+ → 2-Oxoglutarate + H+ + NADH + Ammonium in the cytosol. Glutamate dehydrogenase  NAD (EC 1.4.1.4), encoded by WP_028451163.1.
- 2-Oxoglutarate + L-Glutamine + H+ + NADPH → 2 L-Glutamate + NADP+ in the cytosol. Glutamate synthase (NADPH) (EC 1.4.1.13), encoded by (WP_028453472.1 and WP_028453473.1) or (WP_028453476.1 and WP_028453477.1).